A KEGG organism pathway
Organism: Gallibacterium anatis (Prokaryotes > Bacteria > other Gammaproteobacteria > Gallibacterium)
The steps and any description are KEGG's general ones. This genome's genes are matched to them by orthology.

Reaction sequence 1:
1. L-Aspartate => 4-Phospho-L-aspartate. ATP + L-Aspartate <=> ADP + 4-Phospho-L-aspartate (R00480, EC 2.7.2.4). Catalysed by aspartate kinase: UMN179_02204; bifunctional aspartokinase / homoserine dehydrogenase 1: UMN179_01888; bifunctional aspartokinase / homoserine dehydrogenase 2: UMN179_00850.
2. 4-Phospho-L-aspartate => L-Aspartate 4-semialdehyde. L-Aspartate 4-semialdehyde + Orthophosphate + NADP+ <=> 4-Phospho-L-aspartate + NADPH + H+ (R02291, EC 1.2.1.11). Catalysed by aspartate-semialdehyde dehydrogenase: UMN179_01562.
3. L-Aspartate 4-semialdehyde <=> L-Homoserine. L-Homoserine + NAD+ <=> L-Aspartate 4-semialdehyde + NADH + H+ (R01773, EC 1.1.1.3). Catalysed by bifunctional aspartokinase / homoserine dehydrogenase 1: UMN179_01888; bifunctional aspartokinase / homoserine dehydrogenase 2: UMN179_00850. Alternatively: L-Homoserine + NADP+ <=> L-Aspartate 4-semialdehyde + NADPH + H+ (R01775, EC 1.1.1.3). Catalysed by bifunctional aspartokinase / homoserine dehydrogenase 1: UMN179_01888; bifunctional aspartokinase / homoserine dehydrogenase 2: UMN179_00850.
4. L-Homoserine => O-Phospho-L-homoserine. ATP + L-Homoserine <=> ADP + O-Phospho-L-homoserine (R01771, EC 2.7.1.39). Catalysed by homoserine kinase: UMN179_01889.
5. O-Phospho-L-homoserine => L-Threonine. O-Phospho-L-homoserine + H2O <=> L-Threonine + Orthophosphate (R01466, EC 4.2.3.1). Catalysed by threonine synthase: UMN179_01890.

Reaction sequence 2:
1. 3-Phospho-D-glycerate <=> 3-Phosphonooxypyruvate. 3-Phospho-D-glycerate + NAD+ <=> 3-Phosphonooxypyruvate + NADH + H+ (R01513, EC 1.1.1.95). Catalysed by D-3-phosphoglycerate dehydrogenase / 2-oxoglutarate reductase: UMN179_01295.
2. 3-Phosphonooxypyruvate <=> O-Phospho-L-serine. O-Phospho-L-serine + 2-Oxoglutarate <=> 3-Phosphonooxypyruvate + L-Glutamate (R04173, EC 2.6.1.52). Catalysed by phosphoserine aminotransferase: UMN179_02056.
3. O-Phospho-L-serine => L-Serine. O-Phospho-L-serine + H2O <=> L-Serine + Orthophosphate (R00582, EC 3.1.3.3). Catalysed by phosphoserine phosphatase: UMN179_02176.

Further reactions:
L-Aspartate 4-semialdehyde => L-2,4-Diaminobutanoate. L-Glutamate + L-Aspartate 4-semialdehyde <=> 2-Oxoglutarate + L-2,4-Diaminobutanoate (R06977, EC 2.6.1.76). Catalysed by diaminobutyrate-2-oxoglutarate transaminase: UMN179_01756.
Glycine <=> L-Serine. 5,10-Methylenetetrahydrofolate + Glycine + H2O <=> Tetrahydrofolate + L-Serine (R00945, EC 2.1.2.1). Catalysed by glycine hydroxymethyltransferase: UMN179_00690.
L-Serine => Pyruvate. L-Serine <=> Pyruvate + Ammonia (R00220, EC 4.3.1.17, 4.3.1.19). Catalysed by L-serine dehydratase: UMN179_00035; threonine dehydratase: UMN179_01403.
Dihydrolipoylprotein => Lipoylprotein. Dihydrolipoylprotein + NAD+ <=> Lipoylprotein + NADH + H+ (R03815, EC 1.8.1.4). Catalysed by dihydrolipoyl dehydrogenase: UMN179_02185.
L-2,4-Diaminobutanoate => 1,3-Diaminopropane. L-2,4-Diaminobutanoate <=> 1,3-Diaminopropane + CO2 (R07650, EC 4.1.1.86). Catalysed by L-2,4-diaminobutyrate decarboxylase: UMN179_01757.
L-Threonine => 2-Oxobutanoate. L-Threonine <=> 2-Oxobutanoate + Ammonia (R00996, EC 4.3.1.19). Catalysed by threonine dehydratase: UMN179_01403.
L-Serine => Phosphatidylserine. CDP-diacylglycerol + L-Serine <=> CMP + Phosphatidylserine (R01800, EC 2.7.8.8). Catalysed by CDP-diacylglycerol---serine O-phosphatidyltransferase: UMN179_01435.
L-Serine => L-Tryptophan. L-Serine + Indoleglycerol phosphate <=> L-Tryptophan + D-Glyceraldehyde 3-phosphate + H2O (R02722, EC 4.2.1.20). Catalysed by tryptophan synthase alpha chain: UMN179_00016; tryptophan synthase beta chain: UMN179_00017.
D-Glycerate <=> Hydroxypyruvate. D-Glycerate + NAD+ <=> Hydroxypyruvate + NADH + H+ (R01388, EC 1.1.1.29, 1.1.1.81). Catalysed by glycerate dehydrogenase: UMN179_02222; glyoxylate/hydroxypyruvate/2-ketogluconate reductase: UMN179_01694.
D-Glycerate <=> Hydroxypyruvate. D-Glycerate + NADP+ <=> Hydroxypyruvate + NADPH + H+ (R01392, EC 1.1.1.79, 1.1.1.81). Catalysed by glyoxylate/hydroxypyruvate/2-ketogluconate reductase: UMN179_01694.
D-Glycerate => 2-Phospho-D-glycerate. D-Glycerate + ATP <=> 2-Phospho-D-glycerate + ADP (R08572, EC 2.7.1.165). Catalysed by glycerate 2-kinase: UMN179_01945.
2-Phospho-D-glycerate <=> 3-Phospho-D-glycerate (R01518, EC 5.4.2.11). Catalysed by 2,3-bisphosphoglycerate-dependent phosphoglycerate mutase: UMN179_00998.

Name of this pathway: Glycine, serine and threonine metabolism - Gallibacterium anatis
KEGG pathway gan00260
Class: Metabolism > Amino acid metabolism

Modules complete in this genome:
Serine biosynthesis, glycerate-3P => serine (M00020)
Threonine biosynthesis, aspartate => homoserine => threonine (M00018)
